# Autophagy - animal - Leptinotarsa decemlineata (Colorado potato beetle)
KEGG pathway ldc04140
Organism: Leptinotarsa decemlineata (Colorado potato beetle) (Eukaryotes > Animals > Insects > Coleoptera)
Projected from a reference pathway through KEGG orthologs, so not all of it need apply to this organism.
Class: Cellular Processes > Transport and catabolism

Interactions and regulation (reference wiring, genes placed by orthology)
  Key: -> activation, -| inhibition, => induced expression, =| repressed expression, --- binding, -+- dissociation, ..> indirect effect, -/- lost interaction, ... state change.
  111503248 [INS]/111517962 [INS]/111517971 [INS] -> chico
  111503248 [INS]/111517962 [INS]/111517971 [INS] -> Ras85D/Ras64B/111515120 [MRAS] (indirect effect)
  chico -> Pi3K92E/111507049 [PIK3R1_2_3]
  Pi3K92E/111507049 [PIK3R1_2_3] -> Phosphatidylinositol-3,4,5-trisphosphate (phosphorylation)
  Phosphatidylinositol-3,4,5-trisphosphate -> Pdk1
  Pdk1 -> Akt (phosphorylation)
  Akt -| gig (phosphorylation)
  gig -| 111511029 [RHEB]
  111511029 [RHEB] -> the complex of raptor + mTor + Lst8
  the complex of raptor + mTor + Lst8 -> Tap42; 111513435 [RPS6KB]/111515821 [RPS6KB]
  the complex of raptor + mTor + Lst8 -| 111513201 [ULK2]; Atg13 (phosphorylation)
  111513435 [RPS6KB]/111515821 [RPS6KB] -| chico (indirect effect)
  Tap42 -> mts
  mts -| 111513201 [ULK2] (dephosphorylation)
  111513201 [ULK2] -> Atg2; Atg17; Atg13; Atg6; 111501898 [AMBRA1] (phosphorylation)
  111513201 [ULK2] --- Atg101
  Atg13 -> Atg9/111509588 [ATG9]; Tango5
  Atg13 --- Atg17; Atg101
  Atg17 -> Atg16
  Tango5 -> Atg6
  Atg6 -> 111506327 [NRBF2]; Pi3K59F
  111506327 [NRBF2] -> Pi3K59F
  Pi3K59F -> 1-Phosphatidyl-D-myo-inositol (phosphorylation)
  Atg2 --- Atg18a/111517874 [WDR45]
  Atg18a/111517874 [WDR45] -> Atg16
  111501898 [AMBRA1] -> Atg6 (phosphorylation)
  111501898 [AMBRA1] -> Traf6
  Traf6 -> 111513201 [ULK2] (ubiquitination)
  Ras85D/Ras64B/111515120 [MRAS] -> Pdk1 (indirect effect)
  Pten -| Phosphatidylinositol-3,4,5-trisphosphate (dephosphorylation)
  Dsor1 -> rl (phosphorylation)
  rl -> gig (phosphorylation)
  Rab8/Rab39 --- GDP
  Rab8/Rab39 --- GTP
  111508655 [HIF1A]/111510226 [HIF1A] -> BNIP3 (indirect effect)
  BNIP3 -| 111511029 [RHEB]
  111509157 [PRKCD] -> bsk
  the complex of RagA-B + RagC-D -> the complex of raptor + mTor + Lst8
  Lst8 --- mTor
  Lkb1 -> AMPKalpha (phosphorylation)
  AMPKalpha -> gig (phosphorylation)
  AMPKalpha -| raptor (phosphorylation)
  raptor --- mTor
  111504347 [CAMKK2] -> AMPKalpha (phosphorylation)
  111506663 [MAP3K7] -> AMPKalpha (phosphorylation)
  111502815 [PKA]/111504140 [PKA]/111517643 [PKA] -| AMPKalpha; 111513201 [ULK2]; Atg13; 111515651 [GABARAP]/111507582 [MAP1LC] (phosphorylation)
  Spt20 -> Atg9/111509588 [ATG9]
  EndoB -> Uvrag; Atg9/111509588 [ATG9]
  Uvrag -> Atg6
  PEK -> eIF2alpha (phosphorylation)
  Gcn2 -> eIF2alpha (phosphorylation)
  111501830 [HMGB1] -> Atg6
  Vps15 -> Pi3K59F
  111501915 [MTMR3_4] -| 1-Phosphatidyl-1D-myo-inositol 3-phosphate (dephosphorylation)
  1-Phosphatidyl-1D-myo-inositol 3-phosphate -> Atg18a/111517874 [WDR45]; 111506669 [ZFYVE1]
  111503116 [MTMR14]/111503502 [MTMR14] -| 1-Phosphatidyl-1D-myo-inositol 3-phosphate (dephosphorylation)
  Atg7 -> Atg12; 111515651 [GABARAP]/111507582 [MAP1LC]
  Atg12 --- Atg5
  Atg10 -> Atg12
  Atg16 --- the complex of Atg5 + Atg12
  the complex of Atg12 + Atg5 + Atg16 -> Atg3
  the complex of Atg12 + Atg5 + Atg16 -> 111515651 [GABARAP]/111507582 [MAP1LC] (indirect effect)
  Atg3 -> 111515651 [GABARAP]/111507582 [MAP1LC]
  Atg4a -> 111515651 [GABARAP]/111507582 [MAP1LC]
  Phosphatidylethanolamine --- 111515651 [GABARAP]/111507582 [MAP1LC]
  111515651 [GABARAP]/111507582 [MAP1LC] --- bchs
  bchs --- RpS27A group (RpS27A, 111502917 [RP-L40e], 111510318 [RP-L40e], 111506127 [UBB_C])
  Syx17 --- Snap29
  Ykt6 --- Snap29
  Snap29 --- Syx7
  111515651 [GABARAP]/111507582 [MAP1LC] --- Vps11 group (Vps11, dor, car, Vps39, lt); Bruce; Grasp65
  Grasp65 --- 111506627 [LAMP1_2]
  Vps11 group --- Rab7

Genes
  111503248: LIRP-like isoform X1 [K04526]
  111517962: bombyxin B-8-like [K04526]
  111517971: LIRP-like [K04526]
  chico (111506503): insulin receptor substrate 1 isoform X1 [K16172]
  Pi3K92E (111518136): phosphatidylinositol 4,5-bisphosphate 3-kinase catalytic subunit delta isoform [K00922; EC 2.7.1.153]
  111507049: phosphatidylinositol 3-kinase regulatory subunit alpha-like isoform X1 [K02649]
  Pdk1 (111513594): 3-phosphoinositide-dependent protein kinase 1-like [K06276; EC 2.7.11.1]
  Akt (111506710): RAC serine/threonine-protein kinase isoform X1 [K04456; EC 2.7.11.1]
  Pten (111517429): phosphatidylinositol 3,4,5-trisphosphate 3-phosphatase and dual-specificity protein phosphatase PTEN [K01110; EC 3.1.3.16, 3.1.3.48, 3.1.3.67]
  Ras85D (111506497): GTPase HRas [K07827]
  111515120: ras-related protein M-Ras-like [K07831]
  Ras64B (111504727): ras-like protein 2 [K07830]
  Dsor1 (111509423): dual specificity mitogen-activated protein kinase kinase dSOR1 [K04368; EC 2.7.12.2]
  rl (111515483): mitogen-activated protein kinase 1 [K04371; EC 2.7.11.24]
  111508655: hypoxia-inducible factor 1-alpha-like isoform X1 [K08268]
  111510226: hypoxia-inducible factor 1-alpha-like [K08268]
  gig (111512276): tuberin [K07207]
  BNIP3 (111511556): BCL2/adenovirus E1B 19 kDa protein-interacting protein 3 [K15464]
  111511029: GTP-binding protein Rheb homolog [K07208]
  raptor (111510374): regulatory-associated protein of mTOR-like [K07204]
  mTor (111504598): target of rapamycin [K07203; EC 2.7.11.1]
  Lst8 (111517291): target of rapamycin complex subunit lst8 [K08266]
  111513435: ribosomal protein S6 kinase beta-1-like [K04688; EC 2.7.11.1]
  111515821: uncharacterized protein LOC111515821 [K04688; EC 2.7.11.1]
  Tap42 (111512990): immunoglobulin-binding protein 1 [K17606]
  mts (111511599): serine/threonine-protein phosphatase 2A catalytic subunit beta isoform [K04382; EC 3.1.3.16]
  111513201: serine/threonine-protein kinase unc-51-like [K08269; EC 2.7.11.1]
  Atg13 (111502098): autophagy-related protein 13 homolog isoform X1 [K08331]
  Atg101 (111515801): autophagy-related protein 101 [K19730]
  Atg17 (111509847): RB1-inducible coiled-coil protein 1 [K17589]
  Atg2 (111512830): autophagy-related protein 2 homolog B-like [K17906]
  Atg18a (111509245): WD repeat domain phosphoinositide-interacting protein 2-like isoform X1 [K17908]
  111517874: WD repeat domain phosphoinositide-interacting protein 4 [K22991]
  Atg9 (111503908): autophagy-related protein 9A-like [K17907]
  111509588: autophagy-related protein 9A-like [K17907]
  Spt20 (111504772): transcription factor SPT20 homolog isoform X1 [K21245]
  Rab8 (111509529): ras-related protein Rab-8A [K07901]
  Rab39 (111502052): ras-related protein Rab-39B [K07925]
  111504248: serine/threonine-protein kinase TBK1-like [K05410; EC 2.7.11.10]
  Rab1 (111505861): ras-related protein Rab-1A [K07874]
  RagA-B (111503898): ras-related GTP-binding protein A [K16185]
  RagC-D (111515192): ras-related GTP-binding protein C [K16186]
  Lkb1 (111517271): serine/threonine-protein kinase STK11 [K07298; EC 2.7.11.1]
  AMPKalpha (111509034): 5'-AMP-activated protein kinase catalytic subunit alpha-2-like [K07198; EC 2.7.11.31]
  111502815: cAMP-dependent protein kinase catalytic subunit [K04345; EC 2.7.11.11]
  111504140: cAMP-dependent protein kinase catalytic subunit alpha-like [K04345; EC 2.7.11.11]
  111517643: cAMP-dependent protein kinase catalytic subunit beta-like [K04345; EC 2.7.11.11]
  111509157: uncharacterized protein LOC111509157 [K06068; EC 2.7.11.13]
  bsk (111517435): stress-activated protein kinase JNK isoform X1 [K04440; EC 2.7.11.24]
  Atg6 (111508370): beclin-1-like protein [K08334]
  111506327: nuclear receptor-binding factor 2-like [K21246]
  Vps15 (111504903): phosphoinositide 3-kinase regulatory subunit 4 [K08333; EC 2.7.11.1]
  Pi3K59F (111503270): phosphatidylinositol 3-kinase catalytic subunit type 3 isoform X1 [K00914; EC 2.7.1.137]
  111501898: flocculation protein FLO11-like [K17985]
  Traf6 (111504407): TNF receptor-associated factor 6-B-like isoform X1 [K03175; EC 2.3.2.27]
  Tango5 (111505131): vacuole membrane protein 1 isoform X1 [K21248]
  Syx17 (111512418): syntaxin-17 isoform X1 [K08491]
  Uvrag (111504720): UV radiation resistance-associated gene protein [K21249]
  EndoB (111517114): endophilin-B1 [K11248]
  111504347: calcium/calmodulin-dependent protein kinase kinase 1-like isoform X1 [K07359; EC 2.7.11.17]
  111506663: mitogen-activated protein kinase kinase kinase 7-like [K04427; EC 2.7.11.25]
  111501830: high mobility group protein DSP1 isoform X1 [K10802]
  PEK (111502129): eukaryotic translation initiation factor 2-alpha kinase [K08860; EC 2.7.11.1]
  Gcn2 (111508446): eIF-2-alpha kinase GCN2-like [K16196; EC 2.7.11.1]
  eIF2alpha (111504335): eukaryotic translation initiation factor 2 subunit 1 [K03237]
  111501915: myotubularin-related protein 3 isoform X1 [K18082; EC 3.1.3.48, 3.1.3.64, 3.1.3.95]
  111503116: uncharacterized protein LOC111503116 [K18086; EC 3.1.3.64, 3.1.3.95]
  111503502: myotubularin-related protein 14-like [K18086; EC 3.1.3.64, 3.1.3.95]
  111506669: zinc finger FYVE domain-containing protein 1-like isoform X1 [K17603]
  Atg12 (111504215): autophagy protein 12-like [K08336]
  Atg5 (111504886): autophagy protein 5 [K08339]
  Atg16 (111503867): autophagy-related protein 16-1 [K17890]
  Atg7 (111508435): ubiquitin-like modifier-activating enzyme ATG7 [K08337]
  Atg10 (111514896): ubiquitin-like-conjugating enzyme ATG10 [K17888]
  Atg3 (111504670): ubiquitin-like-conjugating enzyme ATG3 [K08343]
  111515651: gamma-aminobutyric acid receptor-associated protein [K08341]
  111507582: microtubule-associated proteins 1A/1B light chain 3C-like [K10435]
  Atg4a (111517986): cysteine protease ATG4B-like isoform X1 [K08342; EC 3.4.22.-]
  bchs (111505304): WD repeat and FYVE domain-containing protein 3 [K22262]
  111502917: ubiquitin-60S ribosomal protein L40 [K02927]
  111510318: ubiquitin-60S ribosomal protein L40-like [K02927]
  RpS27A (111510420): ubiquitin-40S ribosomal protein S27a [K02977]
  111506127: polyubiquitin-B [K08770]
  Snap29 (111510812): synaptosomal-associated protein 29 [K08509]
  Ykt6 (111513770): synaptobrevin homolog YKT6 [K08516]
  Syx7 (111503595): syntaxin-7 [K08488]
  Vps11 (111513775): vacuolar protein sorting-associated protein 11 homolog [K20179]
  dor (111504073): vacuolar protein sorting-associated protein 18 homolog isoform X1 [K20181]
  car (111506740): vacuolar protein sorting-associated protein 33A [K20182]
  Vps39 (111504771): vam6/Vps39-like protein isoform X1 [K20183]
  lt (111512434): vacuolar protein sorting-associated protein 41 homolog [K20184]
  Bruce (111506555): LOW QUALITY PROTEIN: baculoviral IAP repeat-containing protein 6 [K10586; EC 2.3.2.23]
  Grasp65 (111503892): Golgi reassembly-stacking protein 2 [K26797]
  Rab7 (111502958): ras-related protein Rab-7a [K07897; EC 3.6.5.2]
  111506627: cell wall protein DAN4-like [K06528]
  111502796: lysosomal aspartic protease-like [K01379; EC 3.4.23.5]
  111502808: lysosomal aspartic protease-like [K01379; EC 3.4.23.5]
  111502809: lysosomal aspartic protease-like isoform X1 [K01379; EC 3.4.23.5]
  111503340: lysosomal aspartic protease-like [K01379; EC 3.4.23.5]
  111502833: cathepsin L-like proteinase [K01365; EC 3.4.22.15]
  111508341: cathepsin L isoform X1 [K01365; EC 3.4.22.15]
  111509002: crustapain-like isoform X1 [K01365; EC 3.4.22.15]
  111509004: digestive cysteine proteinase 1-like [K01365; EC 3.4.22.15]
  111509005: cathepsin L1-like [K01365; EC 3.4.22.15]
  111510452: cathepsin L-like proteinase [K01365; EC 3.4.22.15]
  111510858: zingipain-2-like [K01365; EC 3.4.22.15]
  111512314: LOW QUALITY PROTEIN: cathepsin L-like proteinase [K01365; EC 3.4.22.15]
  111512752: cathepsin L-like proteinase [K01365; EC 3.4.22.15]
  111512753: cathepsin L-like proteinase [K01365; EC 3.4.22.15]
  111512754: cathepsin L-like proteinase [K01365; EC 3.4.22.15]
  111512755: cathepsin L-like proteinase [K01365; EC 3.4.22.15]
  111512756: cathepsin L-like proteinase [K01365; EC 3.4.22.15]
  111513727: cathepsin L-like proteinase [K01365; EC 3.4.22.15]
  111515480: cathepsin L-like proteinase [K01365; EC 3.4.22.15]
  111516853: cathepsin L1-like [K01365; EC 3.4.22.15]
  111518177: cathepsin L-like [K01365; EC 3.4.22.15]
  111505927: cathepsin B-like [K01363; EC 3.4.22.1]
  111505928: cathepsin B-like [K01363; EC 3.4.22.1]
  111505929: cathepsin B-like isoform X1 [K01363; EC 3.4.22.1]
  111505931: cathepsin B-like [K01363; EC 3.4.22.1]
  111505932: cathepsin B-like isoform X1 [K01363; EC 3.4.22.1]
  111505933: cathepsin B-like [K01363; EC 3.4.22.1]
  111506934: cathepsin B-like [K01363; EC 3.4.22.1]
  111506935: cathepsin B-like [K01363; EC 3.4.22.1]
  111506936: cathepsin B-like [K01363; EC 3.4.22.1]
  111511446: cathepsin B-like [K01363; EC 3.4.22.1]
  111513390: cathepsin B-like [K01363; EC 3.4.22.1]
  111513797: cathepsin B [K01363; EC 3.4.22.1]
  111515282: cathepsin B-like [K01363; EC 3.4.22.1]
